AMP biosynthesis via salvage pathway in Halomonas alimentaria

Class: Purine metabolism. Proteins placed by automatic annotation (unreviewed entries).

Sub-pathway: AMP from ADP
Step 1 of 1: adenylate kinase (EC 2.7.4.3). Genes: adk (GRB96_05605, A0A7X4W3V7)
  AMP + ATP = 2 ADP [RHEA:12973]

Sub-pathway: AMP from adenine
Step 1 of 1: adenine phosphoribosyltransferase (EC 2.4.2.7). Genes: apt (GRB96_11785, A0A7X4W8P8)
  AMP + diphosphate = 5-phospho-alpha-D-ribose 1-diphosphate + adenine [RHEA:16609]
